Organism: Bacillus taeanensis. Proteins placed by automatic annotation (unreviewed entries).

Sub-pathway: L-serine from 3-phospho-D-glycerate
Step 1 of 3: phosphoglycerate dehydrogenase (EC 1.1.1.95); 2-oxoglutarate reductase (EC 1.1.1.399). Genes: DS031_12390 (A0A366XWN1), DS031_07075 (A0A366Y1P2)
  (2R)-3-phosphoglycerate + NAD(+) = 3-phosphooxypyruvate + NADH + H(+) [RHEA:12641]
  (R)-2-hydroxyglutarate + NAD(+) = 2-oxoglutarate + NADH + H(+) [RHEA:49612]
Step 2 of 3: phosphoserine transaminase (EC 2.6.1.52). Genes: serC (DS031_11865, A0A366XUS8)
  O-phospho-L-serine + 2-oxoglutarate = 3-phosphooxypyruvate + L-glutamate [RHEA:14329]
  4-(phosphooxy)-L-threonine + 2-oxoglutarate = (R)-3-hydroxy-2-oxo-4-phosphooxybutanoate + L-glutamate [RHEA:16573]

Pathway: L-serine biosynthesis (amino-acid biosynthesis) in Bacillus taeanensis.
